Organism: Thermogemmatispora tikiterensis. Proteins placed by automatic annotation (unreviewed entries).

Other members. Genes: lspA (A4R35_03405, A0A328VA73)

Pathway: lipoprotein biosynthesis (signal peptide cleavage) (protein modification) in Thermogemmatispora tikiterensis.
